L-arginine biosynthesis in Komagataeibacter europaeus

Class: Amino-acid biosynthesis. Proteins placed by automatic annotation (unreviewed entries).

Sub-pathway: N(2)-acetyl-L-ornithine from L-glutamate
Step 1 of 4: amino-acid N-acetyltransferase (EC 2.3.1.1); glutamate N-acetyltransferase (EC 2.3.1.35). Genes: argJ (KOEU_15350, A0A0M0EI18)
  L-glutamate + acetyl-CoA = N-acetyl-L-glutamate + CoA + H(+) [RHEA:24292]
  N(2)-acetyl-L-ornithine + L-glutamate = N-acetyl-L-glutamate + L-ornithine [RHEA:15349]
Step 2 of 4: acetylglutamate kinase (EC 2.7.2.8). Genes: argB (KOEU_13250, A0A0M0EIF2)
  N-acetyl-L-glutamate + ATP = N-acetyl-L-glutamyl 5-phosphate + ADP [RHEA:14629]
Step 3 of 4: N-acetyl-gamma-glutamyl-phosphate reductase (EC 1.2.1.38). Genes: argC (KOEU_23490, A0A0M0EFU0)
  N-acetyl-L-glutamate 5-semialdehyde + phosphate + NADP(+) = N-acetyl-L-glutamyl 5-phosphate + NADPH + H(+) [RHEA:21588]
Step 4 of 4: acetylornithine transaminase (EC 2.6.1.11). Genes: aruC (KOEU_19380, A0A0M0EHZ8)
  N(2)-acetyl-L-ornithine + 2-oxoglutarate = N-acetyl-L-glutamate 5-semialdehyde + L-glutamate [RHEA:18049]

Sub-pathway: carbamoyl phosphate from bicarbonate
Step 1 of 1: carbamoyl-phosphate synthase (glutamine-hydrolyzing) (EC 6.3.5.5). Genes: carA (KOEU_03310, A0A0M0EMA0)
  hydrogencarbonate + L-glutamine + 2 ATP + H2O = carbamoyl phosphate + L-glutamate + 2 ADP + phosphate + 2 H(+) [RHEA:18633]
  L-glutamine + H2O = L-glutamate + NH4(+) [RHEA:15889]
Step 1 of 1: carbamoyl-phosphate synthase (glutamine-hydrolyzing) (EC 6.3.5.5); carbamoyl-phosphate synthase (ammonia) (EC 6.3.4.16). Genes: carB (KOEU_03300, A0A0M0EM84)
  hydrogencarbonate + L-glutamine + 2 ATP + H2O = carbamoyl phosphate + L-glutamate + 2 ADP + phosphate + 2 H(+) [RHEA:18633]
  hydrogencarbonate + NH4(+) + 2 ATP = carbamoyl phosphate + 2 ADP + phosphate + 2 H(+) [RHEA:18029]

Sub-pathway: L-arginine from L-ornithine and carbamoyl phosphate
Step 2 of 3: argininosuccinate synthase (EC 6.3.4.5). Genes: argG (KOEU_07210, A0A0M0EL89)
  L-citrulline + L-aspartate + ATP = 2-(N(omega)-L-arginino)succinate + AMP + diphosphate + H(+) [RHEA:10932]
Step 3 of 3: argininosuccinate lyase (EC 4.3.2.1). Genes: argH1 (KOEU_00720, A0A0M0ELF9)
  2-(N(omega)-L-arginino)succinate = fumarate + L-arginine [RHEA:24020]
